L-methionine biosynthesis via de novo pathway in Pigmentiphaga litoralis

Class: Amino-acid biosynthesis. Proteins placed by automatic annotation (unreviewed entries).

Sub-pathway: L-homoserine from L-aspartate
Step 1 of 3: aspartate kinase (EC 2.7.2.4). Genes: FHW18_002468 (A0A7Y9IUB5)
  L-aspartate + ATP = 4-phospho-L-aspartate + ADP [RHEA:23776]
Step 2 of 3: aspartate-semialdehyde dehydrogenase (EC 1.2.1.11). Genes: asd (FHW18_003908, A0A7Y9IX14)
  L-aspartate 4-semialdehyde + phosphate + NADP(+) = 4-phospho-L-aspartate + NADPH + H(+) [RHEA:24284]

Sub-pathway: L-methionine from L-homocysteine (MetE route)
Step 1 of 1: 5-methyltetrahydropteroyltriglutamate--homocysteine S-methyltransferase (EC 2.1.1.14). Genes: metE (FHW18_001983, A0A7Y9LLL7)
  5-methyltetrahydropteroyltri-L-glutamate + L-homocysteine = tetrahydropteroyltri-L-glutamate + L-methionine [RHEA:21196]

Sub-pathway: L-methionine from L-homocysteine (MetH route)
Step 1 of 1: methionine synthase (EC 2.1.1.13). Genes: FHW18_000476 (A0A7Y9IQS6)
  (6S)-5-methyl-5,6,7,8-tetrahydrofolate + L-homocysteine = (6S)-5,6,7,8-tetrahydrofolate + L-methionine [RHEA:11172]

Sub-pathway: O-succinyl-L-homoserine from L-homoserine
Step 1 of 1: homoserine O-succinyltransferase (EC 2.3.1.46). Genes: metXS (FHW18_000118, A0A7Y9IPT0)
  L-homoserine + succinyl-CoA = O-succinyl-L-homoserine + CoA [RHEA:22008]

Not placed at a step:
Other members. Genes: FHW18_003780 (A0A7Y9LM13)
